MapMan bin: Protein homeostasis > ubiquitin-proteasome system > ubiquitin-fold protein conjugation > ubiquitin conjugation (ubiquitylation) > ubiquitin-conjugating E2 protein (UBC)
Species: Lolium perenne
Database: MapMan bin assignment (PLAZA 5.0)
Identifier: 19.2.2.1.3
Parent bin: Protein homeostasis > ubiquitin-proteasome system > ubiquitin-fold protein conjugation > ubiquitin conjugation (ubiquitylation)

Genes assigned to this bin (12):
- V3.Lp_chr7_0.1G11600
- V3.Lp_chr6_0G5126
- V3.Lp_chr5_0G488
- V3.Lp_chr2_0G11474
- V3.Lp_chr2_0G11490
- V3.Lp_chr3_0G8624
- V3.Lp_chr4_0G21874
- V3.Lp_chr1_0G18048
- V3.Lp_chr7_0.1G1680
- V3.Lp_chr5_0G11220
- V3.Lp_chr3_0G22830
- V3.Lp_chr4_0G4034
